Organism: Petunia axillaris
Source: MapMan bin assignment (PLAZA 5.0)

Genes assigned to this bin (1):
- Peaxi162Scf00360g00089

MapMan bin: RNA processing > organelle machinery > post-transcriptional gene expression regulation > plastidial mRNA chaperone (RLSB/BSF)
Identifier: 16.11.5.1
Parent bin: RNA processing > organelle machinery > post-transcriptional gene expression regulation
